Organism: Acuticoccus sediminis. Proteins placed by automatic annotation (unreviewed entries).

Sub-pathway: lipid IV(A) from (3R)-3-hydroxytetradecanoyl-[acyl-carrier-protein] and UDP-N-acetyl-alpha-D-glucosamine
Step 2 of 6: UDP-3-O-acyl-N-acetylglucosamine deacetylase (EC 3.5.1.108). Genes: lpxC (DLJ53_30705, A0A8B2NLB9)
  a UDP-3-O-[(3R)-3-hydroxyacyl]-N-acetyl-alpha-D-glucosamine + H2O = a UDP-3-O-[(3R)-3-hydroxyacyl]-alpha-D-glucosamine + acetate [RHEA:67816]
Step 6 of 6: tetraacyldisaccharide 4'-kinase (EC 2.7.1.130). Genes: lpxK (DLJ53_04140, A0A8B2NXW2)
  a lipid A disaccharide + ATP = a lipid IVA + ADP + H(+) [RHEA:67840]

Pathway: lipid IV(A) biosynthesis (glycolipid biosynthesis) in Acuticoccus sediminis.
